Pentose phosphate pathway in Enterovirga aerilata

Class: Carbohydrate degradation. Proteins placed by automatic annotation (unreviewed entries).

Sub-pathway: D-ribose 5-phosphate from D-ribulose 5-phosphate (non-oxidative stage)
Step 1 of 1: ribose-5-phosphate isomerase (EC 5.3.1.6). Genes: rpiA (HJG44_08695, A0A849HY59)
  aldehydo-D-ribose 5-phosphate = D-ribulose 5-phosphate [RHEA:14657]

Sub-pathway: D-glyceraldehyde 3-phosphate and beta-D-fructose 6-phosphate from D-ribose 5-phosphate and D-xylulose 5-phosphate (non-oxidative stage)
Step 2 of 3: transaldolase (EC 2.2.1.2). Genes: tal (HJG44_13815, A0A849IBN8)
  D-sedoheptulose 7-phosphate + D-glyceraldehyde 3-phosphate = D-erythrose 4-phosphate + beta-D-fructose 6-phosphate [RHEA:17053]
